# RNA processing > pre-mRNA splicing > U2-type-intron-specific major spliceosome > U2 small nuclear ribonucleoprotein particle (snRNP) > U2AF pre-RNA splicing auxiliary factor heterodimer > small subunit U2AF1/U2AF35

Organism: Lactuca sativa
Source: MapMan bin assignment (PLAZA 5.0)

Genes assigned to this bin (3):
- Lsat_1_v5_gn_1_50340
- Lsat_1_v5_gn_2_21421
- Lsat_1_v5_gn_6_42581

Identifier: 16.2.1.2.11.1
Parent bin: RNA processing > pre-mRNA splicing > U2-type-intron-specific major spliceosome > U2 small nuclear ribonucleoprotein particle (snRNP) > U2AF pre-RNA splicing auxiliary factor heterodimer
